Protein glycosylation in Capsella rubella

Class: Protein modification. Proteins placed by automatic annotation (unreviewed entries).

Member: alpha-1,3-mannosyl-glycoprotein 2-beta-N-acetylglucosaminyltransferase (EC 2.4.1.101). Genes: CARUB_v10007540mg (R0H2M8)
  N(4)-(alpha-D-Man-(1->3)-[alpha-D-Man-(1->3)-[alpha-D-Man-(1->6)]-alpha-D-Man-(1->6)]-beta-D-Man-(1->4)-beta-D-GlcNAc-(1->4)-beta-D-GlcNAc)-L-asparaginyl-[protein] (N-glucan mannose isomer 5A1,2) + UDP-N-acetyl-alpha-D-glucosamine = N(4)-{beta-D-GlcNAc-(1->2)-alpha-D-Man-(1->3)-[alpha-D-Man-(1->3)-[alpha-D-Man-(1->6)]-alpha-D-Man-(1->6)]-beta-D-Man-(1->4)-beta-D-GlcNAc-(1->4)-beta-D-GlcNAc}-L-asparaginyl-[protein] + UDP + H(+) [RHEA:11456]
Member: alpha-1,6-mannosyl-glycoprotein 2-beta-N-acetylglucosaminyltransferase (EC 2.4.1.143). Genes: CARUB_v10013752mg (R0G2R7)
  an N(4)-{beta-D-GlcNAc-(1->2)-alpha-D-Man-(1->3)-[alpha-D-Man-(1->6)]-beta-D-Man-(1->4)-beta-D-GlcNAc-(1->4)-beta-D-GlcNAc}-L-asparaginyl-[protein] + UDP-N-acetyl-alpha-D-glucosamine = N(4)-{beta-D-GlcNAc-(1->2)-alpha-D-Man-(1->3)-[beta-D-GlcNAc-(1->2)-alpha-D-Man-(1->6)]-beta-D-Man-(1->4)-beta-D-GlcNAc-(1->4)-beta-D-GlcNAc}-L-asparaginyl-[protein] + UDP + H(+) [RHEA:12941]
Member: UDP-N-acetylglucosamine--dolichyl-phosphate N-acetylglucosaminephosphotransferase (EC 2.7.8.15). Genes: CARUB_v10023269mg (R0HCH8)
  a di-trans,poly-cis-dolichyl phosphate + UDP-N-acetyl-alpha-D-glucosamine = an N-acetyl-alpha-D-glucosaminyl-diphospho-di-trans,poly-cis-dolichol + UMP [RHEA:13289]
Member: dolichyl-phosphate beta-D-mannosyltransferase (EC 2.4.1.83). Genes: CARUB_v10010118mg (R0GJV1)
  a di-trans,poly-cis-dolichyl phosphate + GDP-alpha-D-mannose = a di-trans,poly-cis-dolichyl beta-D-mannosyl phosphate + GDP [RHEA:21184]
Member: dolichyl-diphosphooligosaccharide--protein glycotransferase (EC 2.4.99.18). Genes: CARUB_v10000271mg (R0H8W9), CARUB_v10008402mg (R0IBB0)
  a di-trans,poly-cis-dolichyl diphosphooligosaccharide + L-asparaginyl-[protein] = N(4)-(oligosaccharide-(1->4)-N-acetyl-beta-D-glucosaminyl-(1->4)-N-acetyl-beta-D-glucosaminyl)-L-asparaginyl-[protein] + a di-trans,poly-cis-dolichyl diphosphate + H(+) [RHEA:22980]
Member: GDP-Man:Man1GlcNAc2-PP-dolichol alpha-1,3-mannosyltransferase (EC 2.4.1.132); GDP-Man:Man2GlcNAc2-PP-dolichol alpha-1,6-mannosyltransferase (EC 2.4.1.257). Genes: CARUB_v10022022mg (R0GFR1)
  a beta-D-Man-(1->4)-beta-D-GlcNAc-(1->4)-alpha-D-GlcNAc-diphospho-di-trans,poly-cis-dolichol + GDP-alpha-D-mannose = an alpha-D-Man-(1->3)-beta-D-Man-(1->4)-beta-D-GlcNAc-(1->4)-alpha-D-GlcNAc-diphospho-di-trans,poly-cis-dolichol + GDP + H(+) [RHEA:29515]
  an alpha-D-Man-(1->3)-beta-D-Man-(1->4)-beta-D-GlcNAc-(1->4)-alpha-D-GlcNAc-diphospho-di-trans,poly-cis-dolichol + GDP-alpha-D-mannose = an alpha-D-Man-(1->3)-[alpha-D-Man-(1->6)]-beta-D-Man-(1->4)-beta-D-GlcNAc-(1->4)-alpha-D-GlcNAc-diphospho-di-trans,poly-cis-dolichol + GDP + H(+) [RHEA:29519]
Member: GDP-Man:Man3GlcNAc2-PP-dolichol alpha-1,2-mannosyltransferase (EC 2.4.1.131). Genes: CARUB_v10023116mg (R0HSM3)
  an alpha-D-Man-(1->3)-[alpha-D-Man-(1->6)]-beta-D-Man-(1->4)-beta-D-GlcNAc-(1->4)-alpha-D-GlcNAc-diphospho-di-trans,poly-cis-dolichol + 2 GDP-alpha-D-mannose = an alpha-D-Man-(1->2)-alpha-D-Man-(1->2)-alpha-D-Man-(1->3)-[alpha-D-Man-(1->6)]-beta-D-Man-(1->4)-beta-D-GlcNAc-(1->4)-alpha-D-GlcNAc-diphospho-di-trans,poly-cis-dolichol + 2 GDP + 2 H(+) [RHEA:29523]
Member: ditrans,polycis-polyprenyl diphosphate synthase [(2E,6E)-farnesyl diphosphate specific] (EC 2.5.1.87). Genes: CARUB_v10012283mg (R0GP00)
  n isopentenyl diphosphate + (2E,6E)-farnesyl diphosphate = a di-trans,poly-cis-polyprenyl diphosphate + n diphosphate [RHEA:53008]
Other members. Genes: CARUB_v10028612mg (R0EUH3), CARUB_v10028181mg (R0EV71), CARUB_v10026017mg (R0EW23), CARUB_v10026744mg (R0EXN9), CARUB_v10026853mg (R0EXW7), CARUB_v10027814mg (R0EZ63), CARUB_v10004565mg (R0F4T3), CARUB_v10007007mg (R0F9W4), CARUB_v10023047mg (R0FVJ6), CARUB_v10012900mg (R0G389), CARUB_v10013222mg (R0G426), CARUB_v10028370mg (R0GEA1), CARUB_v10021529mg (R0GEJ0), CARUB_v10020397mg (R0GH82), CARUB_v10028489mg (R0GKD5), CARUB_v10010765mg (R0GKR0), CARUB_v10009858mg (R0GMF2), CARUB_v10010692mg (R0GN60), CARUB_v10012254mg (R0GPF1), CARUB_v10028371mg (R0GRS2), CARUB_v10004275mg (R0GV21), CARUB_v10028549mg (R0GVH9), CARUB_v10008510mg (R0GVK8), CARUB_v10005329mg (R0GXQ5), CARUB_v10005570mg (R0H1D5), CARUB_v10017217mg (R0H436), CARUB_v10024348mg (R0HEV5), CARUB_v10024712mg (R0HFT9), CARUB_v10017190mg (R0HFV0), CARUB_v10012928mg (R0HJF8), CARUB_v10023358mg (R0HMC6), CARUB_v10014091mg (R0HMK1), CARUB_v10014285mg (R0HN32), CARUB_v10023330mg (R0HPK7), CARUB_v10023545mg (R0HQ55), CARUB_v10019922mg (R0HTP6), CARUB_v10021766mg (R0HWM6), CARUB_v10025030mg (R0HXI1), CARUB_v10015682mg (R0I394), CARUB_v10016295mg (R0I4P4), CARUB_v10009427mg (R0I6M0), CARUB_v10009620mg (R0I757), CARUB_v10021555mg (R0I7L5), CARUB_v10022452mg (R0I9S8), CARUB_v10008626mg (R0IBU2), CARUB_v10011446mg (R0IF35), CARUB_v10009358mg (R0IHK1), CARUB_v10008767mg (R0IRY3), CARUB_v10008875mg (R0IS36)
